Riboflavin biosynthesis in Antarcticibacterium arcticum

Class: Cofactor biosynthesis. Proteins placed by automatic annotation (unreviewed entries).

Sub-pathway: 2-hydroxy-3-oxobutyl phosphate from D-ribulose 5-phosphate
Step 1 of 1: 3,4-dihydroxy-2-butanone-4-phosphate synthase (EC 4.1.99.12). Genes: ribB (FK178_06965, A0A5B8YKZ8)
  D-ribulose 5-phosphate = (2S)-2-hydroxy-3-oxobutyl phosphate + formate + H(+) [RHEA:18457]

Sub-pathway: 5-amino-6-(D-ribitylamino)uracil from GTP
Step 2 of 4: diaminohydroxyphosphoribosylaminopyrimidine deaminase (EC 3.5.4.26); 5-amino-6-(5-phosphoribosylamino)uracil reductase (EC 1.1.1.193). Genes: ribD (FK178_00960, A0A5B8YHR3)
  2,5-diamino-6-hydroxy-4-(5-phosphoribosylamino)-pyrimidine + H2O + H(+) = 5-amino-6-(5-phospho-D-ribosylamino)uracil + NH4(+) [RHEA:21868]
  5-amino-6-(5-phospho-D-ribitylamino)uracil + NADP(+) = 5-amino-6-(5-phospho-D-ribosylamino)uracil + NADPH + H(+) [RHEA:17845]

Sub-pathway: riboflavin from 2-hydroxy-3-oxobutyl phosphate and 5-amino-6-(D-ribitylamino)uracil
Step 1 of 2: 6,7-dimethyl-8-ribityllumazine synthase (EC 2.5.1.78). Genes: ribH (FK178_06580, A0A5B8YHY7)
  (2S)-2-hydroxy-3-oxobutyl phosphate + 5-amino-6-(D-ribitylamino)uracil = 6,7-dimethyl-8-(1-D-ribityl)lumazine + phosphate + 2 H2O + H(+) [RHEA:26152]
